MapMan bin: DNA damage response > mismatch repair (MMR) > MSH2-x mismatch repair heterodimer components
Species: Micromonas commoda
Database: MapMan bin assignment (PLAZA 5.0)
Identifier: 14.7.1
Parent bin: DNA damage response > mismatch repair (MMR)
Child terms with annotated genes: DNA damage response > mismatch repair (MMR) > MSH2-x mismatch repair heterodimer components > component MSH2 (1); DNA damage response > mismatch repair (MMR) > MSH2-x mismatch repair heterodimer components > component MSH3 (1); DNA damage response > mismatch repair (MMR) > MSH2-x mismatch repair heterodimer components > component MSH6 (1)

DNA damage response > mismatch repair (MMR) > MSH2-x mismatch repair heterodimer components > component MSH2 (1):
MCO01G314

DNA damage response > mismatch repair (MMR) > MSH2-x mismatch repair heterodimer components > component MSH3 (1):
MCO07G196

DNA damage response > mismatch repair (MMR) > MSH2-x mismatch repair heterodimer components > component MSH6 (1):
- MCO04G338
